A KEGG organism pathway
Organism: Clavibacter phaseoli (Prokaryotes > Bacteria > Actinomycetota > Clavibacter)
The steps and any description are KEGG's general ones. This genome's genes are matched to them by orthology.

## Reaction sequence 1
1. L-Serine => O-Acetyl-L-serine. L-Serine + Acetyl-CoA <=> O-Acetyl-L-serine + CoA (R00586, EC 2.3.1.30). Catalysed by serine O-acetyltransferase: cysE (FGI33_10120).
2. O-Acetyl-L-serine + Hydrogen sulfide => L-Cysteine. O-Acetyl-L-serine + Hydrogen sulfide <=> L-Cysteine + Acetate (R00897, EC 2.5.1.47). Catalysed by cysteine synthase: cysK (FGI33_10125).

## Further reactions
* O-Succinyl-L-homoserine + Hydrogen sulfide => Succinate + L-Homocysteine. O-Succinyl-L-homoserine + Hydrogen sulfide <=> L-Homocysteine + Succinate (R01288, EC 2.5.1.48). Catalysed by cystathionine gamma-synthase: FGI33_08970.
* Hydrogen sulfide => Polysulfide. n Hydrogen sulfide + n Quinone <=> Polysulfide + n Hydroquinone (R10152, EC 1.8.5.4). Catalysed by sulfide:quinone oxidoreductase: FGI33_11415.
* Thiosulfate => Sulfite. Thiosulfate + Cyanide ion <=> Sulfite + Thiocyanate (R01931, EC 2.8.1.1). Catalysed by thiosulfate/3-mercaptopyruvate sulfurtransferase: FGI33_01170, FGI33_04815.
* L-Homoserine => O-Succinyl-L-homoserine. Succinyl-CoA + L-Homoserine <=> CoA + O-Succinyl-L-homoserine (R01777, EC 2.3.1.46). Catalysed by homoserine O-acetyltransferase/O-succinyltransferase: FGI33_06575.
* Dimethyl sulfone => Methanesulfonic acid. Dimethyl sulfone + 2 Reduced FMN + 2 Oxygen <=> Methanesulfonic acid + Formaldehyde + 2 FMN + 2 H2O (R10203, EC 1.14.14.35). Catalysed by dimethylsulfone monooxygenase: sfnG (FGI33_05895).

## Other genes on the map
* FGI33_04190: aliphatic sulfonate ABC transporter substrate-binding protein [K15553]
* FGI33_04195: ABC transporter permease [K15554]
* FGI33_04185: ABC transporter ATP-binding protein [K15555; EC 7.6.2.14]

Name of this pathway: Sulfur metabolism - Clavibacter phaseoli
KEGG pathway cpha00920
Class: Metabolism > Energy metabolism

Sulfur is an essential element for life and the metabolism of organic sulfur compounds plays an important role in the global sulfur cycle. Sulfur occurs in various oxidation states ranging from +6 in sulfate to -2 in sulfide (H2S). Sulfate reduction can occur in both an energy consuming assimilatory pathway and an energy producing dissimilatory pathway. The assimilatory pathway, which is found in a wide range of organisms, produces reduced sulfur compounds for the biosynthesis of S-containing amino acids and does not lead to direct excretion of sulfide. In the dissimilatory pathway, which is restricted to obligatory anaerobic bacterial and archaeal lineages, sulfate (or sulfur) is the terminal electron acceptor of the respiratory chain producing large quantities of inorganic sulfide. Both pathways start from the activation of sulfate by reaction with ATP to form adenylyl sulfate (APS). In the assimilatory pathway APS is converted to 3'-phosphoadenylyl sulfate (PAPS) and then reduced to sulfite, and sulfite is further reduced to sulfide by the assimilatory sulfite reductase. In the dissimilatory pathway APS is directly reduced to sulfite, and sulfite is further reduced to sulfide by the dissimilatory sulfite reductase. The capacity for oxidation of sulfur is quite widespread among bacteria and archaea, comprising phototrophs and chemolithoautotrophs. The SOX (sulfur-oxidation) system is a well-known sulfur oxidation pathway and is found in both photosynthetic and non-photosynthetic sulfur-oxidizing bacteria. Green sulfur bacteria and purple sulfur bacteria carry out anoxygenic photosynthesis with reduced sulfur compounds such as sulfide and elemental sulfur, as well as thiosulfate (in some species with the SOX system), as the electron donor for photoautotrophic growth. In some chemolithoautotrophic sulfur oxidizers (such as Thiobacillus denitrificans), it has been suggested that dissimilatory sulfur reduction enzymes operate in the reverse direction, forming a sulfur oxidation pathway from sulfite to APS and then to sulfate.

## Modules complete in this genome
* Cysteine biosynthesis, serine => cysteine (M00021)
